EMBL GEMs Endomicrobium proavitum Rsa215: genome-scale metabolic model of Endomicrobium proavitum Rsa215
Built automatically with CarveMe from the RefSeq genome (Machado et al. 2018, PMID 30192979).

The model has 1113 reactions, 878 metabolites and 387 genes. Metabolites by compartment: cytosol 653, periplasm 132, extracellular space 93.
The model file names no subsystems; reactions are grouped by the subsystem or pathway that their identifiers have in BiGG, VMH, KEGG or MetaCyc, so a group may be only a fragment of its pathway.

Subsystems (reactions, genes):
- Glycerophospholipid metabolism: 132, 12
- Cell Envelope Biosynthesis: 103, 28
- Exchange and demand reactions: 93, 0
- Cofactor and Prosthetic Group Biosynthesis: 82, 56
- Transport, Inner Membrane: 78, 9
- Nucleotide Salvage Pathway: 77, 24
- Lipopolysaccharide Biosynthesis / Recycling: 48, 24
- Transport: 43, 22
- Transport, Outer Membrane Porin: 43, 6
- Alternate Carbon Metabolism: 30, 21
- Purine and Pyrimidine Biosynthesis: 24, 23
- Tyrosine, Tryptophan, and Phenylalanine Metabolism: 23, 23
- Transport, extracellular: 22, 8
- Murein Recycling: 21, 9
- Glycolysis / Gluconeogenesis: 20, 18
- Inorganic Ion Transport and Metabolism: 20, 7
- Arginine and proline metabolism: 18, 14
- Valine, leucine, and isoleucine metabolism: 14, 11
- Threonine and Lysine Metabolism: 14, 14
- Membrane Lipid Metabolism: 13, 10
- Methionine Metabolism: 12, 9
- Folate Metabolism: 10, 6
- Histidine metabolism: 9, 9
- Citric Acid Cycle: 8, 6
- Cysteine Metabolism: 7, 8
- Aromatic Compound degradation: 7, 0
- Reactions with no subsystem: 7, 7
- Glycine and Serine Metabolism: 6, 3
- Pentose phosphate pathway: 6, 6
- Murein Biosynthesis: 6, 3
- Amino Acid Metabolism: 5, 5
- Fatty Acid Metabolism: 5, 0
- Energy Metabolism: 5, 8
- Anaplerotic Reactions: 5, 4
- Pyruvate metabolism: 4, 4
- Nucleotide Metabolism: 4, 4
- Alanine and Aspartate Metabolism: 4, 5
- Oxidative Phosphorylation: 4, 0
- Pyrimidine metabolism: 4, 3
- Transport, Outer Membrane: 4, 2
- Amino acids and related molecules: 4, 3
- Fatty Acid Degradation: 3, 2
- Lysine biosynthesis: 3, 2
- Folate biosynthesis: 3, 2
- Polyprenyl Metabolism: 3, 2
- Fatty acid activation: 3, 1
- Glutamate metabolism: 3, 8
- Vitamins and Cofactor Biosynthesis: 3, 3
- PHAs Metabolism: 2, 0
- Lipids: 2, 1
- Purine metabolism: 2, 1
- TCA cycle: 2, 1
- Cellulose Metabolism: 2, 1
- Riboflavin metabolism: 2, 2
- Fructose and mannose metabolism: 2, 3
- Sulfur metabolism: 2, 0
- NAD Metabolism: 2, 2
- Biomass and maintenance functions: 2, 2
- Central Metabolism: 2, 2
- Pentose and glucuronate interconversions: 2, 0
- Glycine, serine, alanine, and threonine metabolism: 2, 1
- Xylan Metabolism: 2, 1
- Aminosugars metabolism: 1, 0
- Propanoate metabolism: 1, 2
- Nucleotides: 1, 1
- IMP Biosynthesis: 1, 1
- Tryptophan metabolism: 1, 0
- Phenylalanine, tyrosine and tryptophan biosynthesis: 1, 2
- ATP-driven transport: 1, 0
- Galactose metabolism: 1, 0
- Glycine, serine and threonine metabolism: 1, 0
- One carbon pool by folate: 1, 2
- Nitrogen metabolism: 1, 1
- Glyoxylate and dicarboxylate metabolism: 1, 1
- Butanoate metabolism: 1, 0
- Citrate cycle (TCA cycle): 1, 1
- Channel-type facilitator: 1, 2
- Inositol phosphate metabolism: 1, 0
- Wood Ljungadhl Pathway: 1, 2
- Nucleotides and nucleic acids: 1, 1
- Pyridoxine Metabolism: 1, 0
- Alanine, aspartate and glutamate metabolism: 1, 1

Biomass reaction Biomass reaction: 0.000215957 10-Formyltetrahydrofolate + 0.497466 L-Alanine + 0.000215957 S-Adenosyl-L-methionine + 0.286451 L-Arginine + 0.233442 L-Asparagine + 0.233442 L-Aspartate + 52.4155 ATP + 0.00504062 Calcium + 0.00504062 Chloride + 0.000557809 Coenzyme A + 9.68419e-05 Co2+ + 0.129292 CTP + 0.000686609 Cu2+ + 0.0886878 L-Cysteine + 0.0253397 DATP + 0.0261638 DCTP + 0.0261638 DGTP + 0.0253397 DTTP + 0.000215957 Flavin adenine dinucleotide oxidized + 0.00650293 Fe2+ + 0.00756142 Fe3+ + 0.254849 L-Glutamine + 0.254849 L-Glutamate + 0.59329 Glycine + 0.208303 GTP + 47.0666 H2O + 0.0917461 L-Histidine + 0.281354 L-Isoleucine + 0.189029 Potassium + 0.436303 L-Leucine + 0.332324 L-Lysine + 0.148832 L-Methionine + 0.00840103 Magnesium + 0.000215957 5,10-Methylenetetrahydrofolate + 0.000669178 Mn2+ + 9.68419e-05 Menaquinol 8 + 0.00177318 Nicotinamide adenine dinucleotide + 0.000432883 Nicotinamide adenine dinucleotide phosphate + 0.179414 L-Phenylalanine + 0.214074 L-Proline + 0.000215957 Pyridoxal 5'-phosphate + 0.000215957 Riboflavin + 0.208977 L-Serine + 0.004201 Sulfate + 0.000215957 5,6,7,8-Tetrahydrofolate + 0.000215957 Thiamine diphosphate + 0.245675 L-Threonine + 0.0550478 L-Tryptophan + 0.133541 L-Tyrosine + 0.0968419 Undecaprenyl-diphospho-N-acetylmuramoyl-(N-acetylglucosamine)-L-ala-D-glu-meso-2,6-diaminopimeloyl-D-ala-D-ala + 0.139553 UTP + 0.409798 L-Valine + 0.000330231 Zinc => 52.2462 ADP + 52.2462 H+ + 52.242 Phosphate + 0.749462 Diphosphate